Ether lipid biosynthesis in Onychorhynchus coronatus

Class: Glycerolipid metabolism. Proteins placed by automatic annotation (unreviewed entries).

Member: alkylglycerone-phosphate synthase (EC 2.5.1.26). Genes: Agps_0 (ONYCOR_R12310, A0A7K5ZD62), Agps_2 (ONYCOR_R12319, A0A7K5ZDR9), Agps_1 (ONYCOR_R12315, A0A7K5ZDS0)
  a long chain fatty alcohol + a 1-acylglycerone 3-phosphate = a 1-O-alkylglycerone 3-phosphate + a long-chain fatty acid + H(+) [RHEA:36171]
